Organism: Cenchrus purpureus
Source: MapMan bin assignment (PLAZA 5.0)

Genes assigned to this bin (6):
GWHGAORA030251, GWHGAORA038412, GWHGAORA031269, GWHGAORA003420, GWHGAORA046196, GWHGAORA045168

MapMan bin: Lipid metabolism > lipid degradation > glycerol metabolism > NAD-dependent glycerol-3-phosphate dehydrogenase
Identifier: 5.7.4.3
Parent bin: Lipid metabolism > lipid degradation > glycerol metabolism
